Organism: Rattus norvegicus (translated from human by orthology)
Evidence: text mining, prediction, high-throughput screens or automatic expansion of pathway diagrams; not curated as such by hand

Text-mined or predicted regulation:
1. Transcription factors without a cited paper, each regulates transcription of [this gene product]: A0A8I5ZMQ8, Mitf, Runx1 [PAZAR, DoRothEA confidence D]

Target: Rab44
Identifier: F1M8M0